One subsystem of 38290.32 (emmamglass/ProbioticsAndWomensHealth), a genome-scale metabolic model of Corynebacterium macginleyi: 8 reactions and 2 genes.
The model file names no subsystems; reactions are grouped by the subsystem or pathway that their identifiers have in BiGG, VMH, KEGG or MetaCyc, so a group may be only a fragment of its pathway.
Identifiers like rsl:RPSI07_2300 are KEGG genes, often of other species, which seem to stand in for this genome's matching genes.

1. naphthalene,NADH:oxygen oxidoreductase (1,2-hydroxylating), EC 1.14.12.12
   2-Methylnaphthalene + NADH + O2 + H+ -> cis-1,2-Dihydroxy-1,2-dihydro-7-methylnaphthalene + NAD  (cytosol)
   Genes: rsl:RPSI07_2300

2. naphthalene,NADH:oxygen oxidoreductase (1,2-hydroxylating), EC 1.14.12.12
   1-Methylnaphthalene + NADH + O2 + H+ -> cis-1,2-Dihydroxy-1,2-dihydro-8-methylnaphthalene + NAD  (cytosol)
   Genes: rsl:RPSI07_2300

3. naphthalene,NADH:oxygen oxidoreductase (1,2-hydroxylating), EC 1.14.12.12
   (2-Naphthyl)methanol + NADH + O2 + H+ -> cis-1,2-Dihydroxy-1,2-dihydro-7-hydroxymethylnaphthalene + NAD  (cytosol)
   Genes: rsl:RPSI07_2300

4. Salicylate,Nadph:Oxygen Oxidoreductase (5-Hydroxylating), EC 1.14.13.-
   SALC + NADPH + O2 + H+ -> Gentisate + H2O + NADP  (cytosol)
   Genes: rsl:RPSI07_2300

5. rxn07523, EC 1.14.13.-, 1.14.13.172
   NADH + O2 + H+ + SALC -> H2O + NAD + Gentisate  (cytosol)
   Genes: rsl:RPSI07_2300

6. naphthalene,NADH:oxygen oxidoreductase (1,2-hydroxylating), EC 1.14.12.12
   Naphthalene + NADH + O2 + H+ -> cis-1,2-Dihydronaphthalene-1,2-diol + NAD  (cytosol)
   Genes: rsl:RPSI07_2300

7. Alcohol:Nad+ Oxidoreductase, EC 1.1.1.1
   NAD + (2-Naphthyl)methanol <-> 2-Naphthaldehyde + NADH + H+  (cytosol)
   Genes: mdx:BTO20_12475

8. 1-Hydroxymethylnaphthalene:Nad+ Oxidoreductase, EC 1.1.1.1
   1-Naphthalenemethanol + NAD <-> 1-Naphthaldehyde + NADH + H+  (cytosol)
   Genes: mdx:BTO20_12475

Genes: rsl:RPSI07_2300, mdx:BTO20_12475

Subsystem: Naphthalene degradation